Organism: Miscanthus sinensis
Source: MapMan bin assignment (PLAZA 5.0)

Genes assigned to this bin (2):
- Misin15G198900
- MisinT075400

MapMan bin: Solute transport > carrier-mediated transport > CPA superfamily > CPA-1 family > proton:lithium/sodium cation antiporter (SOS1)
Identifier: 24.2.8.1.2
Parent bin: Solute transport > carrier-mediated transport > CPA superfamily > CPA-1 family
